Propanoate metabolism - Klebsiella huaxiensis
KEGG pathway klw00640
Organism: Klebsiella huaxiensis (Prokaryotes > Bacteria > Enterobacteria > Klebsiella)
Genes are placed on KEGG's reference pathway by orthology. The organism may not use every step.
Class: Metabolism > Carbohydrate metabolism

## Reactions
* Propenoyl-CoA <=> 3-Hydroxypropionyl-CoA. 3-Hydroxypropionyl-CoA <=> Propenoyl-CoA + H2O (R03045, EC 4.2.1.17). Catalysed by enoyl-CoA hydratase: DA718_15550; 3-hydroxyacyl-CoA dehydrogenase / enoyl-CoA hydratase / 3-hydroxybutyryl-CoA epimerase: fadJ (DA718_08135); 3-hydroxyacyl-CoA dehydrogenase / enoyl-CoA hydratase / 3-hydroxybutyryl-CoA epimerase / enoyl-CoA isomerase: fadB (DA718_27995).
* 3-Oxopropanoate => Acetyl-CoA. 3-Oxopropanoate + CoA + NAD+ <=> Acetyl-CoA + CO2 + NADH + H+ (R00705, EC 1.2.1.18, 1.2.1.27). Catalysed by malonate-semialdehyde dehydrogenase (acetylating) / methylmalonate-semialdehyde dehydrogenase: DA718_25695, DA718_25915.
* 3-Oxopropanoate => Acetyl-CoA. 3-Oxopropanoate + CoA + NADP+ <=> Acetyl-CoA + CO2 + NADPH + H+ (R00706, EC 1.2.1.18). Catalysed by malonate-semialdehyde dehydrogenase (acetylating) / methylmalonate-semialdehyde dehydrogenase: DA718_25695, DA718_25915.
* (R)-Methylmalonyl-CoA <=> Succinyl-CoA (R00833, EC 5.4.99.2). Catalysed by methylmalonyl-CoA mutase: DA718_04600.
* (Z)-But-2-ene-1,2,3-tricarboxylate <=> (2S,3R)-3-Hydroxybutane-1,2,3-tricarboxylate. (2S,3R)-3-Hydroxybutane-1,2,3-tricarboxylate <=> (Z)-But-2-ene-1,2,3-tricarboxylate + H2O (R04425, EC 4.2.1.99). Catalysed by aconitate hydratase 2 / 2-methylisocitrate dehydratase: acnB (DA718_23625), acnB (DA718_28150); aconitate hydratase A / 2-methylisocitrate dehydratase: acnA (DA718_16225).
* (2S,3R)-3-Hydroxybutane-1,2,3-tricarboxylate <=> Succinate. (2S,3R)-3-Hydroxybutane-1,2,3-tricarboxylate <=> Pyruvate + Succinate (R00409, EC 4.1.3.30). Catalysed by isocitrate/methylisocitrate lyase: aceA (DA718_27720).
* Propanoyl-CoA <=> Propionyladenylate. Propionyladenylate + CoA <=> AMP + Propanoyl-CoA (R00926, EC 6.2.1.1). Catalysed by acetyl-CoA synthetase: acs (DA718_27265).
* Propionyladenylate <=> Propanoate. ATP + Propanoate <=> Diphosphate + Propionyladenylate (R01354, EC 6.2.1.1). Catalysed by acetyl-CoA synthetase: acs.
* Propanoate <=> Propanoyl-CoA. ATP + Propanoate + CoA <=> ADP + Orthophosphate + Propanoyl-CoA (R00920, EC 6.2.1.13). Catalysed by acetate---CoA ligase (ADP-forming): DA718_25290.
* Propanoyl phosphate <=> Propanoyl-CoA. Propanoyl-CoA + Orthophosphate <=> Propanoyl phosphate + CoA (R00921, EC 2.3.1.222, 2.3.1.8). Catalysed by phosphate acetyltransferase: DA718_08395; phosphate propanoyltransferase: pduL (DA718_05430); putative phosphotransacetylase: pduL (DA718_25050).
* Propanoyl-CoA => Succinyl-CoA. Propanoyl-CoA + Succinate <=> Succinyl-CoA + Propanoate (R11773, EC 2.8.3.27). Catalysed by propionyl-CoA:succinyl-CoA transferase: DA718_04585.
* 2-Oxobutanoate <=> Propanoyl-CoA. 2-Oxobutanoate + CoA <=> Propanoyl-CoA + Formate (R06987, EC 2.3.1.54). Catalysed by formate C-acetyltransferase: pflB (DA718_18600).
* Enzyme N6-(dihydrolipoyl)lysine => Enzyme N6-(lipoyl)lysine. Enzyme N6-(dihydrolipoyl)lysine + NAD+ <=> Enzyme N6-(lipoyl)lysine + NADH + H+ (R07618, EC 1.8.1.4). Catalysed by dihydrolipoyl dehydrogenase: lpdA (DA718_23645).
* Propanoate <=> Propanoyl-CoA. Acetyl-CoA + Propanoate <=> Acetate + Propanoyl-CoA (R00928, EC 2.8.3.1). Catalysed by propionate CoA-transferase: DA718_12385, DA718_26230.
* Propanoate <=> Propanoyl phosphate. ATP + Propanoate <=> ADP + Propanoyl phosphate (R01353, EC 2.7.2.1, 2.7.2.15). Catalysed by acetate kinase: DA718_08400; propionate kinase: DA718_05380.
* Propenoyl-CoA => Propanoyl-CoA. Propanoyl-CoA + NADP+ <=> Propenoyl-CoA + NADPH + H+ (R00919, EC 1.3.1.-). Catalysed by acrylyl-CoA reductase (NADPH): DA718_02835.
* beta-Alanine <=> 3-Oxopropanoate. beta-Alanine + 2-Oxoglutarate <=> 3-Oxopropanoate + L-Glutamate (R00908, EC 2.6.1.19). Catalysed by 4-aminobutyrate aminotransferase: DA718_01930.
* Acetyl-CoA => Malonyl-CoA. ATP + Acetyl-CoA + HCO3- <=> ADP + Orthophosphate + Malonyl-CoA (R00742, EC 6.4.1.2). Catalysed by acetyl-CoA carboxylase, biotin carboxylase subunit: accC (DA718_02810); acetyl-CoA carboxylase carboxyl transferase subunit alpha: accA (DA718_23210); acetyl-CoA carboxylase carboxyl transferase subunit beta: accD (DA718_08245); acetyl-CoA carboxylase biotin carboxyl carrier protein: accB (DA718_02815).
* (S)-Methylmalonyl-CoA => Propanoyl-CoA. (S)-Methylmalonyl-CoA <=> Propanoyl-CoA + CO2 (R00923, EC 4.1.1.-). Catalysed by methylmalonyl-CoA decarboxylase: DA718_04590.
* (S)-Methylmalonate semialdehyde => Propanoyl-CoA. (S)-Methylmalonate semialdehyde + CoA + NAD+ <=> Propanoyl-CoA + CO2 + NADH + H+ (R00935, EC 1.2.1.27). Catalysed by malonate-semialdehyde dehydrogenase (acetylating) / methylmalonate-semialdehyde dehydrogenase: DA718_25695, DA718_25915.
* Succinate <=> Succinyl-CoA. ATP + Succinate + CoA <=> ADP + Orthophosphate + Succinyl-CoA (R00405, EC 6.2.1.5). Catalysed by succinyl-CoA synthetase alpha subunit: sucD (DA718_19705); succinyl-CoA synthetase beta subunit: DA718_19710.
* 2-Hydroxybutanoic acid <=> 2-Oxobutanoate. 2-Hydroxybutanoic acid + NAD+ <=> 2-Oxobutanoate + NADH + H+ (R01000, EC 1.1.1.27). Catalysed by L-lactate dehydrogenase: DA718_13845.
* Glycerone phosphate => Methylglyoxal. Glycerone phosphate <=> Methylglyoxal + Orthophosphate (R01016, EC 4.2.3.3). Catalysed by methylglyoxal synthase: mgsA (DA718_18290).
* Methylglyoxal => Hydroxyacetone. Methylglyoxal + NADPH + H+ <=> Hydroxyacetone + NADP+ (R02528, EC 1.1.1.-). Catalysed by NADP-dependent alcohol dehydrogenase: DA718_04225.
* Hydroxyacetone => Propane-1,2-diol. Propane-1,2-diol + NAD+ <=> Hydroxyacetone + NADH + H+ (R10717, EC 1.1.1.6). Catalysed by glycerol dehydrogenase: DA718_02120, DA718_03840, DA718_28735.
* Propane-1,2-diol <=> (S)-Lactaldehyde. Propane-1,2-diol + NAD+ <=> (S)-Lactaldehyde + NADH + H+ (R02257, EC 1.1.1.77). Catalysed by lactaldehyde reductase: fucO (DA718_06130).
* Methylglyoxal => Hydroxyacetone. Methylglyoxal + NADH + H+ <=> Hydroxyacetone + NAD+ (R10718, EC 1.1.1.-). Catalysed by methylglyoxal reductase: DA718_16630.
* (S)-Lactaldehyde <=> Methylglyoxal. (S)-Lactaldehyde + NAD+ <=> Methylglyoxal + NADH + H+ (R10715, EC 1.1.1.6). Catalysed by glycerol dehydrogenase: DA718_02120, DA718_03840, DA718_28735.
* Propane-1,2-diol => Propanal. Propane-1,2-diol <=> Propanal + H2O (R02376, EC 4.2.1.28). Catalysed by propanediol dehydratase large subunit: pduC (DA718_05465); propanediol dehydratase medium subunit: pduD (DA718_05460); propanediol dehydratase small subunit: pduE (DA718_05455).
* Propanal => Propane-1-ol. Propane-1-ol + NAD+ <=> Propanal + NADH + H+ (R02377, EC 1.1.1.202). Catalysed by 1,3-propanediol dehydrogenase: DA718_03860; 1-propanol dehydrogenase: pduQ (DA718_05405).
* Propanal => Propanoyl-CoA. Propanal + NAD+ + CoA <=> Propanoyl-CoA + NADH + H+ (R09097, EC 1.2.1.87). Catalysed by propionaldehyde dehydrogenase: pduP (DA718_05410).
* (S)-Lactate <=> Lactoyl-CoA. Lactoyl-CoA + Propanoate <=> (S)-Lactate + Propanoyl-CoA (R01449, EC 2.8.3.1). Catalysed by propionate CoA-transferase: DA718_12385, DA718_26230.
